Protein ubiquitination in Gadus morhua

Class: Protein modification. Proteins placed by automatic annotation (unreviewed entries).

Member: non-specific serine/threonine protein kinase (EC 2.7.11.1). Genes: ENSGMOG00000017897.2 (A0A8C5AX56)
  L-seryl-[protein] + ATP = O-phospho-L-seryl-[protein] + ADP + H(+) [RHEA:17989]
  L-threonyl-[protein] + ATP = O-phospho-L-threonyl-[protein] + ADP + H(+) [RHEA:46608]
Member: small monomeric GTPase (EC 3.6.5.2). Genes: rab40b (A0A8C4Z0W6), rab40c (A0A8C4Z9N2), LOC115540679 (A0A8C5BAI4)
  GTP + H2O = GDP + phosphate + H(+) [RHEA:19669]
Other members. Genes: ENSGMOG00000000495.2 (A0A8C4YTN3), UBE4B (A0A8C4YTV6), ltn1 (A0A8C4YUM8), ENSGMOG00000000650.2 (A0A8C4YUZ5), CUL4B (A0A8C4YVN0), ENSGMOG00000000833.2 (A0A8C4YW10), mib2 (A0A8C4YW74), UBR3 (A0A8C4YXD4), rnf185 (A0A8C4YXD8), rbck1 (A0A8C4YXQ7), si:ch73-252i11.1 (A0A8C4YXS7), ASB10 (A0A8C4YXY2), ENSGMOG00000001685.2 (A0A8C4YXZ4), prkn (A0A8C4YZI3), fbxo32 (A0A8C4YZJ7), ENSGMOG00000002629.2 (A0A8C4YZN2), ASB13 (A0A8C4YZU7), klhl15 (A0A8C4Z0S7), wwp2 (A0A8C4Z1A8), SPSB1 (A0A8C4Z1L1), ENSGMOG00000003969.2 (A0A8C4Z1N6), LOC115552138 (A0A8C4Z2M9), ENSGMOG00000003755.2 (A0A8C4Z343), cul1a (A0A8C4Z385), KLHL21 (A0A8C4Z4A3), FBXO9 (A0A8C4Z4E0), CUL4A (A0A8C4Z4Z0), HECTD1 (A0A8C4Z552), LOC115548985 (A0A8C4Z5D1), DCAF13 (A0A8C4Z5G1), crbn (A0A8C4Z6A3), ENSGMOG00000007748.2 (A0A8C4Z784), CHFR (A0A8C4Z7A1), SOCS7 (A0A8C4Z7R9), TRIP12 (A0A8C4Z807), asb8 (A0A8C4Z8G7), KLHL25 (A0A8C4Z9S9), ENSGMOG00000009051.2 (A0A8C4ZA99), spsb4 (A0A8C4ZAI3), LOC115546788 (A0A8C4ZAI4), RAD18 (A0A8C4ZAX7), ENSGMOG00000010333.2 (A0A8C4ZAZ9), ENSGMOG00000010459.2 (A0A8C4ZB45), uba1 (A0A8C4ZC56), HECW2 (A0A8C4ZCR8), ENSGMOG00000010622.2 (A0A8C4ZD02), smurf2 (A0A8C4ZD26), wsb2 (A0A8C4ZD92), ENSGMOG00000010137.2 (A0A8C4ZDC5), ENSGMOG00000010864.2 (A0A8C4ZDI3), MARCHF9 (A0A8C4ZDP1), asb3 (A0A8C4ZE17), ENSGMOG00000028916.1 (A0A8C4ZE93), ENSGMOG00000011435.2 (A0A8C4ZEA4), MIB1 (A0A8C4ZEC4), marchf4b (A0A8C4ZEP7), MYCBP2 (A0A8C4ZEW9), fbxo45 (A0A8C4ZF26), ENSGMOG00000011242.2 (A0A8C4ZFA4), itcha (A0A8C4ZG34), WWP1 (A0A8C4ZGH9), cblc (A0A8C4ZHH4), ube4a (A0A8C4ZHV9), ASB4 (A0A8C4ZIE5), SIAH1 (A0A8C4ZIM2), dtx2 (A0A8C4ZIM3), rnf8 (A0A8C4ZIS3), ENSGMOG00000013339.2 (A0A8C4ZIW4), KLHL20 (A0A8C4ZJ02), anapc2 (A0A8C4ZJK2), rnf20 (A0A8C4ZKR6), prpf19 (A0A8C4ZKR7), fbxo25 (A0A8C4ZKV6), LOC115535286 (A0A8C4ZLI6), LOC115537530 (A0A8C4ZLQ4), ENSGMOG00000015221.2 (A0A8C4ZM35), dtx4a (A0A8C4ZM84), asb5a (A0A8C4ZM90), ENSGMOG00000016582.2 (A0A8C4ZMC5), SKP1 (A0A8C4ZMX4), ENSGMOG00000016011.2 (A0A8C4ZN64), ENSGMOG00000016117.2 (A0A8C4ZND2), uba7 (A0A8C4ZNT4), ENSGMOG00000017693.2 (A0A8C4ZPC8), ASB7 (A0A8C4ZPL9), keap1b (A0A8C4ZQ00), wsb1 (A0A8C4ZQ06), ENSGMOG00000018178.2 (A0A8C4ZQ48), socs4 (A0A8C4ZQB4), CBLB (A0A8C4ZQR1), CUL2 (A0A8C4ZQT8), ENSGMOG00000017897.2 (A0A8C4ZR72), asb14b (A0A8C4ZRE9), spop (A0A8C4ZRS1), LOC115536957 (A0A8C4ZS31), ENSGMOG00000018144.2 (A0A8C4ZS66), SOCS6 (A0A8C4ZT54), ENSGMOG00000003439.2 (A0A8C4ZUY7), parp12a (A0A8C4ZV24), NEDD4 (A0A8C4ZV98), rnf168 (A0A8C4ZW78), cbll1 (A0A8C4ZX37), ENSGMOG00000030498.1 (A0A8C4ZXC7), HUWE1 (A0A8C4ZXQ6), neurl2 (A0A8C4ZYS6), ENSGMOG00000030455.1 (A0A8C4ZZ36), LOC115530786 (A0A8C4ZZJ2), HERC2 (A0A8C5A0W1), nedd4l (A0A8C5A0Y3), cul3b (A0A8C5A2R7), RNF114 (A0A8C5A2Z7), ENSGMOG00000034386.1 (A0A8C5AA62), LOC115561383 (A0A8C5AAC6), ENSGMOG00000026220.1 (A0A8C5AAZ6), shrprbck1r (A0A8C5AGH3), LOC115548795 (A0A8C5AJA2), galk1 (A0A8C5AM66), parp2 (A0A8C5ANZ4), ENSGMOG00000023514.1 (A0A8C5APB4), fbxo31 (A0A8C5APC6), ENSGMOG00000033095.1 (A0A8C5ATY3), CBL (A0A8C5AVS4), klhl22 (A0A8C5AVX4), asb6 (A0A8C5AW83), syvn1 (A0A8C5AWP8), KLHL36 (A0A8C5AWU3), siah2l (A0A8C5AXC9), ttc3 (A0A8C5B2U2), traf6 (A0A8C5B508), MKRN2 (A0A8C5B5Y5), ASB16 (A0A8C5BDR7), LOC115547935 (A0A8C5BDT5), asb13a.2 (A0A8C5BGV8), ANAPC5 (A0A8C5BHW6), ddb1 (A0A8C5BL77), ENSGMOG00000036017.1 (A0A8C5BR29), ANAPC16 (A0A8C5BSC9), socs2 (A0A8C5BUZ7), LOC115530941 (A0A8C5C5T0), ENSGMOG00000035764.1 (A0A8C5C6J8), ENSGMOG00000023597.1 (A0A8C5C6X1), ENSGMOG00000025148.1 (A0A8C5CC47), LOC115540748 (A0A8C5CER8), ENSGMOG00000027615.1 (A0A8C5CFH6), RNF146 (A0A8C5CGS6), SOCS3 (A0A8C5CIM2), FBXO43 (A0A8C5CMJ9), ENSGMOG00000035193.1 (A0A8C5CSE8), ENSGMOG00000036309.1 (A0A8C5CVB5), LOC115533042 (A0A8C5CWK5), SH3RF3 (A0A8C5CZI5), zgc:165481 (A0A8C5D095), MYLIP (A0A8C5F3P1), ENSGMOG00000003493.2 (A0A8C5F4I8), LOC115540675 (A0A8C5F5P0), rnf5 (A0A8C5F6I9), SPSB3 (A0A8C5F9K3), ENSGMOG00000018369.2 (A0A8C5FC78), ENSGMOG00000026640.1 (A0A8C5FDW8), LOC115557560 (A0A8C5FFZ9), si:dkey-3h3.3 (A0A8C5FIP5), ENSGMOG00000009116.2 (A0A8C5FMV3), rnf41 (A0A8C5FS74)
